Organism: Proteiniborus ethanoligenes. Proteins placed by automatic annotation (unreviewed entries).

Sub-pathway: L-methionine from S-methyl-5-thio-alpha-D-ribose 1-phosphate
Step 1 of 6: S-methyl-5-thioribose-1-phosphate isomerase (EC 5.3.1.23). Genes: mtnA (SAMN05660462_02489, A0A1H3RQP7)
  5-(methylsulfanyl)-alpha-D-ribose 1-phosphate = 5-(methylsulfanyl)-D-ribulose 1-phosphate [RHEA:19989]

Pathway: L-methionine biosynthesis via salvage pathway (amino-acid biosynthesis) in Proteiniborus ethanoligenes.
